A KEGG organism pathway
Organism: Bacillus tropicus (Prokaryotes > Bacteria > Bacilli > Bacillus)
Genes are placed on KEGG's reference pathway by orthology. The organism may not use every step.
Only part of this genome's gene assignments is listed here.

## Reactions
* D-Glucose 1-phosphate => dTDP-glucose. dTTP + D-Glucose 1-phosphate <=> Diphosphate + dTDP-glucose (R02328, EC 2.7.7.24). Catalysed by glucose-1-phosphate thymidylyltransferase: FJR70_28290.
* dTDP-glucose => dTDP-4-oxo-6-deoxy-D-glucose. dTDP-glucose <=> dTDP-4-oxo-6-deoxy-D-glucose + H2O (R06513, EC 4.2.1.46). Catalysed by dTDP-glucose 4,6-dehydratase: rfbB (FJR70_28300).

Name of this pathway: Acarbose and validamycin biosynthesis - Bacillus tropicus
KEGG pathway btro00525
Class: Metabolism > Biosynthesis of other secondary metabolites
